A KEGG organism pathway
Organism: Odocoileus virginianus (white-tailed deer) (Eukaryotes > Animals > Mammals > Artiodactyla)
Derived from the reference map by orthology, which does not show that the pathway is active here.

Reactions:
Phenylpyruvate <=> L-Phenylalanine. L-Phenylalanine + 2-Oxoglutarate <=> Phenylpyruvate + L-Glutamate (R00694, EC 2.6.1.1, 2.6.1.5). Catalysed by tyrosine aminotransferase: TAT (110142577); aspartate aminotransferase, cytoplasmic: GOT1L1 (110138073), GOT1 (110146641), 139032481; aspartate aminotransferase, mitochondrial: GOT2 (110135614).
3-(4-Hydroxyphenyl)pyruvate <=> L-Tyrosine. L-Tyrosine + 2-Oxoglutarate <=> 3-(4-Hydroxyphenyl)pyruvate + L-Glutamate (R00734, EC 2.6.1.1, 2.6.1.5). Catalysed by tyrosine aminotransferase: TAT; aspartate aminotransferase, cytoplasmic: GOT1L1, GOT1, 139032481; aspartate aminotransferase, mitochondrial: GOT2.
L-Phenylalanine => Phenylpyruvate. L-Phenylalanine + H2O + Oxygen <=> Phenylpyruvate + Ammonia + Hydrogen peroxide (R00689, EC 1.4.3.2). Catalysed by L-amino-acid oxidase: IL4I1 (110133146).
L-Phenylalanine => L-Tyrosine. Tetrahydrobiopterin + L-Phenylalanine + Oxygen <=> Dihydrobiopterin + L-Tyrosine + H2O (R01795, EC 1.14.16.1). Catalysed by phenylalanine-4-hydroxylase: PAH (110128995).
L-Tyrosine => 3-(4-Hydroxyphenyl)pyruvate. L-Tyrosine + H2O + Oxygen <=> 3-(4-Hydroxyphenyl)pyruvate + Ammonia + Hydrogen peroxide (R00729, EC 1.4.3.2). Catalysed by L-amino-acid oxidase: IL4I1.

Name of this pathway: Phenylalanine, tyrosine and tryptophan biosynthesis - Odocoileus virginianus (white-tailed deer)
KEGG pathway ovr00400
Class: Metabolism > Amino acid metabolism
